Biotin metabolism in Alteromonas macleodii (strain DSM 17117 / Deep ecotype)
Subsystem of Path2Models BMID000000141289, a genome-scale metabolic model of Alteromonas macleodii (strain DSM 17117 / Deep ecotype). It holds 15 reactions and 11 genes.
The model assigns no subsystems; reactions are grouped by the KEGG pathway of their KEGG reaction, so a group may be only a fragment of its pathway. Arrows are two-way because the pipeline did not curate directions.

- H(+) + AMP + Holo-[carboxylase] ⇌ biotinyl-5'-AMP + Apo-[carboxylase] in the intracellular. Biotinyl-5'-AMP:apo-[carboxylase] ligase (AMP-forming) (EC 6.3.4.10, 6.3.4.11, 6.3.4.15, 6.3.4.9), encoded by MADE_1017385.
- H(+) + ATP + biotin ⇌ diphosphate(3-) + biotinyl-5'-AMP in the intracellular. biotin:CoA ligase (AMP-forming) (EC 6.2.1.11, 6.3.4.10, 6.3.4.11, 6.3.4.15, 6.3.4.9), encoded by MADE_1017385.
- 3 H(+) + dethiobiotin(1-) + ADP + phosphate ⇌ 7,8-diaminononanoate cation + CO(2) + ATP in the intracellular. 7,8-Diaminononanoate:carbon-dioxide cyclo-ligase (EC 6.3.3.3), encoded by MADE_1007270.
- H(+) + L-alanine zwitterion + pimeloyl-CoA(5-) ⇌ 8-amino-7-oxononanoic acid zwitterion + CoA + CO(2) in the intracellular. 6-Carboxyhexanoyl-CoA:L-alanine C-carboxyhexanoyltransferase (decarboxylating) (EC 2.3.1.47), encoded by MADE_1007260.
- 8-amino-7-oxononanoic acid zwitterion + S-adenosyl-L-methionine ⇌ 7,8-diaminononanoate cation + S-adenosyl-4-methylthio-2-oxobutanoate in the intracellular. S-Adenosyl-L-methionine:8-amino-7-oxononanoate aminotransferase (EC 2.6.1.62), encoded by MADE_1007250.
- 8-amino-7-oxononanoic acid zwitterion + CO(2) + holo-[acyl-carrier protein] ⇌ Pimelyl-[acyl-carrier protein] + L-alanine zwitterion in the intracellular. RXN-11484.c (EC 2.3.1.47), encoded by MADE_1007260.
- Pimelyl-[acyl-carrier protein] + methanol ⇌ Pimelyl-[acyl-carrier protein] methyl ester + H2O in the intracellular. pimelyl-[acyl-carrier protein] methyl ester hydrolase (EC 3.1.1.85), encoded by MADE_1020010.
- CO(2) + holo-[acyl-carrier protein] + 3-Ketopimeloyl-[acp] methyl ester ⇌ carboxyacetyl-[acyl-carrier protein] + Glutaryl-[acp] methyl ester in the intracellular. glutaryl-[acp]-methyl-ester:malonyl-[acyl-carrier protein] C-acyltransferase (decarboxylating) (EC 2.3.1.179, 2.3.1.41), encoded by MADE_1011950 or MADE_1008710.
- H(+) + S-adenosyl-L-homocysteine + Malonyl-[acp] methyl ester ⇌ S-adenosyl-L-methionine + carboxyacetyl-[acyl-carrier protein] in the intracellular. S-adenosyl-L-methionine:malonyl-CoA O-methyltransferase (EC 2.1.1.197), encoded by MADE_1007265.
- 2 H(+) + dethiobiotin(1-) + 2 S-adenosyl-L-methionine + 2 e(-) + a sulfur acceptor ⇌ biotin + 2 5'-deoxyadenosine + 2 L-methionine zwitterion in the intracellular. dethiobiotin:sulfur sulfurtransferase (EC 2.8.1.6), encoded by MADE_1007255.
- CO(2) + holo-[acyl-carrier protein] + 3-Ketoglutaryl-[acp] methyl ester ⇌ carboxyacetyl-[acyl-carrier protein] + Malonyl-[acp] methyl ester in the intracellular. malonyl-[acyl-carrier protein]-methyl-ester:malonyl-[acyl-carrier protein] C-acyltransferase (EC 2.3.1.179, 2.3.1.41), encoded by MADE_1011950 or MADE_1008710.
- H(+) + NADPH + 3-Ketoglutaryl-[acp] methyl ester ⇌ NADP(+) + 3-Hydroxyglutaryl-[acp] methyl ester in the intracellular. 3-hydroxyglutaryl-[acp]-methyl-ester:NADP+ oxidoreductase (EC 1.1.1.100), encoded by MADE_1008700.
- H2O + Enoylglutaryl-[acp] methyl ester ⇌ 3-Hydroxyglutaryl-[acp] methyl ester in the intracellular. 3-hydroxyglutaryl-[acp]-methyl-ester hydro-lyase (EC 4.2.1.59), encoded by MADE_1005370.
- H(+) + NADPH + 3-Ketopimeloyl-[acp] methyl ester ⇌ NADP(+) + 3-Hydroxypimeloyl-[acp] methyl ester in the intracellular. 3-hydroxypimeloyl-[acp]-methyl-ester:NADP+ oxidoreductase (EC 1.1.1.100), encoded by MADE_1008700.
- H2O + Enoylpimeloyl-[acp] methyl ester ⇌ 3-Hydroxypimeloyl-[acp] methyl ester in the intracellular. 3-hydroxypimeloyl-[acp]-methyl-ester hydro-lyase (EC 4.2.1.59), encoded by MADE_1005370.

Genes: MADE_1017385, MADE_1007255, MADE_1007270, MADE_1007250, MADE_1007260, MADE_1020010, MADE_1007265, MADE_1008700, MADE_1005370, MADE_1011950, MADE_1008710